Methylamine degradation in Actinomadura macrotermitis

Class: One-carbon metabolism. Proteins placed by automatic annotation (unreviewed entries).

Other members. Genes: ACRB68_02960 (A0A7K0BMF7), ACRB68_26180 (A0A7K0BTP2), ACRB68_65110 (A0A7K0C6H4)
